# Protein biosynthesis > translation initiation > pre-initiation complex (PIC) > eIF3 mRNA-to-PIC binding complex > eIF3i component

Organism: Arabidopsis thaliana
Source: MapMan bin assignment (Mercator4 X4, Ensembl Plants 39)

Genes assigned to this bin (1):
- TRIP-1 (TGF-beta receptor interacting protein 1)

Identifier: 17.3.1.6.9
Parent bin: Protein biosynthesis > translation initiation > pre-initiation complex (PIC) > eIF3 mRNA-to-PIC binding complex
